Glycine, serine and threonine metabolism - Pseudooceanicola antarcticus S2H3
KEGG pathway panf00260
Organism: Pseudooceanicola antarcticus S2H3
Genes are placed on KEGG's reference pathway by orthology. The organism may not use every step.
Only part of this genome's gene assignments is listed here.
Class: Metabolism > Amino acid metabolism

[Glycine cleavage system (module M00621, partly present)]
1) Glycine + Lipoylprotein => [Protein]-S8-aminomethyldihydrolipoyllysine + CO2. Reaction R03425.
2) [Protein]-S8-aminomethyldihydrolipoyllysine + Tetrahydrofolate <=> Dihydrolipoylprotein + 5,10-Methylenetetrahydrofolate + Ammonia (R04125, EC 2.1.2.10). Catalysed by glycine cleavage system T protein (aminomethyltransferase): gcvT (PspS2H3_29170).
3) Dihydrolipoylprotein => Lipoylprotein. Dihydrolipoylprotein + NAD+ <=> Lipoylprotein + NADH + H+ (R03815, EC 1.8.1.4). Catalysed by dihydrolipoyl dehydrogenase: lpdA_1 (PspS2H3_11950), lpdA_2 (PspS2H3_26210).
4) From the substrate of step 2: Glycine + Tetrahydrofolate => Ammonia + 5,10-Methylenetetrahydrofolate. Glycine + Tetrahydrofolate + NAD+ <=> 5,10-Methylenetetrahydrofolate + Ammonia + CO2 + NADH + H+ (R01221, EC 1.4.1.27). Catalysed by dihydrolipoyl dehydrogenase: lpdA_1, lpdA_2; glycine cleavage system T protein (aminomethyltransferase): gcvT.
